One subsystem of AGORA2 Bacillus megaterium NCT 2, a genome-scale metabolic model of Bacillus megaterium NCT 2, version 2.01: 19 reactions and 11 genes.

1. Alpha-Amylase, Extracellular (Strch1 -> Strch2)
   8 H2O + starch, structure 1 (1,6-{7[1,4-Glc], 4[1,4-Glc]}) -> 8 D-glucose + starch, structure 2 (1,6-{2[1,4-Glc], [1,4-Glc]})  (extracellular space)
   MetaNetX MNXR95832

2. Oligo-1, 6-Glucosidase (Strch2 ->Strch3), Extracellular
   H2O + starch, structure 2 (1,6-{2[1,4-Glc], [1,4-Glc]}) -> D-glucose + Maltose  (extracellular space)
   MetaNetX MNXR102084

3. Alpha-Amylase, Extracellular (Glygn2 -> Glygn4)
   glycogen, structure 2 (glycogenin-1,6-{7[1,4-Glc], 4[1,4-Glc]}) + 8 H2O -> 8 D-glucose + glycogen, structure 4 (glycogenin-1,6-{2[1,4-Glc], [1,4-Glc]})  (extracellular space)
   MetaNetX MNXR95833

4. Oligo-1, 6-Glucosidase (Glygn4 -> Glygn5), Extracellular
   glycogen, structure 4 (glycogenin-1,6-{2[1,4-Glc], [1,4-Glc]}) + H2O -> D-glucose + glycogen, structure 5 (glycogenin-2[1,4-Glc])  (extracellular space)
   MetaNetX MNXR102083

5. Glucoamylase, Extracellular (Glygn5 -> Malt)
   glycogen, structure 5 (glycogenin-2[1,4-Glc]) + H2O -> Tyr-194 of apo-glycogenin protein (primer for glycogen synthesis) + Maltose  (extracellular space)
   MetaNetX MNXR100033

6. Maltodextrin glucosidase (dextrin), EC 3.2.1.20
   Dextrin + 5 H2O -> 6 D-glucose  (cytosol)
   Genes: OEA_RS19105
   MetaNetX MNXR94314

7. beta-fructofuranosidase, EC 3.2.1.26
   H2O + Sucrose 6-phosphate -> D-Fructose + D-Glucose 6-phosphate  (cytosol)
   Genes: OEA_RS20275 or OEA_RS20235 or OEA_RS08985 or OEA_RS08535
   MetaNetX MNXR82862

8. glycogen synthase (ADPGlc), EC 2.4.1.21
   ADP alpha-D-glucoside(2-) -> ADP + Glycogen + H+  (cytosol)
   Genes: OEA_RS03400
   MetaNetX MNXR80378

9. glycogen phosphorylase
   Glycogen + phosphate -> D-Glucose 1-phosphate  (cytosol)
   Genes: OEA_RS03405
   MetaNetX MNXR93939

10. Isomaltose 6-alpha-D-glucanohydrolase, EC 3.2.1.10
   H2O + Isomaltose, Brachiose -> 2 D-glucose  (cytosol)
   Genes: OEA_RS19105
   MetaNetX MNXR93734

11. maltose-6-phosphate hydrolase, EC 3.2.1.122
   H2O + Maltose 6-phosphate -> D-Glucose 6-phosphate + D-glucose  (cytosol)
   MetaNetX MNXR93691

12. Maltodextrin glucosidase (maltoheptaose), EC 3.2.1.1
   H2O + maltoheptaose -> D-glucose + Maltohexaose  (cytosol)
   Genes: OEA_RS19105
   MetaNetX MNXR94230

13. Maltodextrin glucosidase (maltohexaose), EC 3.2.1.1
   H2O + Maltohexaose -> D-glucose + maltopentaose  (cytosol)
   Genes: OEA_RS19105
   MetaNetX MNXR94229

14. Maltodextrin glucosidase (maltopentaose), EC 3.2.1.1
   H2O + maltopentaose -> D-glucose + Maltotetraose  (cytosol)
   Genes: OEA_RS19105
   MetaNetX MNXR93798

15. Maltodextrin glucosidase (maltotetraose), EC 3.2.1.1
   H2O + Maltotetraose -> D-glucose + maltotriose  (cytosol)
   Genes: OEA_RS19105
   MetaNetX MNXR94228

16. Maltodextrin Glucosidase (Maltotriose), EC 3.2.1.20
   H2O + maltotriose -> D-glucose + Maltose  (cytosol)
   Genes: OEA_RS19105
   MetaNetX MNXR101619

17. Alpha-Glucosidase, EC 3.2.1.20
   H2O + Maltose -> 2 D-glucose  (cytosol)
   Genes: OEA_RS19105 or OEA_RS20970
   KEGG R00028; MetaNetX MNXR101350

18. maltose O-acetyltransferase, EC 2.3.1.79
   Acetyl-CoA + Maltose <-> Acetyl-maltose + CoA  (cytosol)
   Genes: OEA_RS16555
   MetaNetX MNXR3392

19. trehalose-6-phosphate hydrolase, EC 3.2.1.93
   H2O + alpha,alpha-Trehalose 6-phosphate -> D-Glucose 6-phosphate + D-glucose  (cytosol)
   Genes: OEA_RS23275 or OEA_RS08980
   MetaNetX MNXR93690

Genes: OEA_RS19105, OEA_RS20275, OEA_RS20235, OEA_RS08985, OEA_RS08535, OEA_RS03405, OEA_RS03400, OEA_RS20970, OEA_RS16555, OEA_RS23275, OEA_RS08980

Subsystem: Starch and sucrose metabolism